# Cell division > meiotic recombination > meiotic double strand break processing > MRE11-RAD50-NBS1 (MRN) complex

Organism: Chenopodium quinoa
Source: MapMan bin assignment (MapMan store resource 546)

Cell division > meiotic recombination > meiotic double strand break processing > MRE11-RAD50-NBS1 (MRN) complex > component MRE11 (2):
- aur62029306-ra
- aur62015595-ra

Cell division > meiotic recombination > meiotic double strand break processing > MRE11-RAD50-NBS1 (MRN) complex > component RAD50 (3):
aur62018556-ra, aur62020862-ra, aur62020863-ra

Cell division > meiotic recombination > meiotic double strand break processing > MRE11-RAD50-NBS1 (MRN) complex > component NBS1 (2):
- aur62038458-ra
- aur62014236-ra

Identifier: 13.3.3.1
Parent bin: Cell division > meiotic recombination > meiotic double strand break processing
Child terms with annotated genes: Cell division > meiotic recombination > meiotic double strand break processing > MRE11-RAD50-NBS1 (MRN) complex > component MRE11 (2); Cell division > meiotic recombination > meiotic double strand break processing > MRE11-RAD50-NBS1 (MRN) complex > component RAD50 (3); Cell division > meiotic recombination > meiotic double strand break processing > MRE11-RAD50-NBS1 (MRN) complex > component NBS1 (2)
